Organism: Moniliophthora roreri MCA 2997. Proteins placed by automatic annotation (unreviewed entries).

Sub-pathway: L-tryptophan from chorismate
Step 4 of 5: indole-3-glycerol-phosphate synthase (EC 4.1.1.48); phosphoribosylanthranilate isomerase (EC 5.3.1.24); anthranilate synthase (EC 4.1.3.27). Genes: Moror_1516 (V2YPT8)
  1-(2-carboxyphenylamino)-1-deoxy-D-ribulose 5-phosphate + H(+) = (1S,2R)-1-C-(indol-3-yl)glycerol 3-phosphate + CO2 + H2O [RHEA:23476]
  N-(5-phospho-beta-D-ribosyl)anthranilate = 1-(2-carboxyphenylamino)-1-deoxy-D-ribulose 5-phosphate [RHEA:21540]
  chorismate + L-glutamine = anthranilate + pyruvate + L-glutamate + H(+) [RHEA:21732]
Step 4 of 5: indole-3-glycerol-phosphate synthase (EC 4.1.1.48); anthranilate synthase (EC 4.1.3.27). Genes: Moror_12796 (V2XMG0)
  1-(2-carboxyphenylamino)-1-deoxy-D-ribulose 5-phosphate + H(+) = (1S,2R)-1-C-(indol-3-yl)glycerol 3-phosphate + CO2 + H2O [RHEA:23476]
  chorismate + L-glutamine = anthranilate + pyruvate + L-glutamate + H(+) [RHEA:21732]
Step 5 of 5: tryptophan synthase (EC 4.2.1.20). Genes: Moror_10793 (V2X2K8)
  (1S,2R)-1-C-(indol-3-yl)glycerol 3-phosphate + L-serine = D-glyceraldehyde 3-phosphate + L-tryptophan + H2O [RHEA:10532]

Not placed at a step:
Other members. Genes: Moror_8918 (V2XKI0)

Pathway: L-tryptophan biosynthesis (amino-acid biosynthesis) in Moniliophthora roreri MCA 2997.
